Pectobacteriaceae bacterium CE90

Carbohydrate-active enzymes of this genome, by CAZy family (locus or protein name [GenBank protein]).
Taxonomy ID: 3057059
Lineage: cellular organisms; Bacteria; Pseudomonadati; Pseudomonadota; Gammaproteobacteria; Enterobacterales; Pectobacteriaceae; unclassified Pectobacteriaceae
Glycoside Hydrolases (GH) in 46 proteins; GlycosylTransferases (GT) in 36 proteins; Polysaccharide Lyases (PL) in 9 proteins; Carbohydrate Esterases (CE) in 5 proteins; Carbohydrate-Binding Modules (CBM) in 6 proteins

GH1
  PCO82_00060 [WJY15172.1]
  PCO82_02050 [WJY15520.1]
  PCO82_09095 (AscB) [WJY16764.1]
  PCO82_13185 [WJY13526.1]
  PCO82_03665 [WJY15807.1]
GH2
  PCO82_14470 [WJY13759.1]
GH3
  PCO82_08795 (NagZ) [WJY16712.1]
  PCO82_13440 (BglX) [WJY13571.1]
  PCO82_04570 [WJY15966.1]
  PCO82_08170 [WJY16603.1]
GH4
  PCO82_13930 [WJY13659.1]
  PCO82_04525 [WJY15957.1]
GH8
  PCO82_00260 [WJY15206.1]
GH23
  PCO82_09310 [WJY16799.1]
  PCO82_02600 (SltY) [WJY15618.1]
  PCO82_16815 (MltC) [WJY14170.1]
  PCO82_05690 (MltF) [WJY16154.1]
  PCO82_10600 [WJY17020.1]
GH23+CBM50+CBM50
  PCO82_05145 (MltD) [WJY16063.1]
GH24
  PCO82_13705 [WJY13620.1]
  PCO82_06690 [WJY16342.1]
  PCO82_11565 [WJY13234.1]
GH28
  PCO82_00850 [WJY15309.1]
GH30
  PCO82_19450 [WJY14624.1]
GH31
  PCO82_08825 [WJY16717.1]
GH32
  PCO82_01910 [WJY15495.1]
GH33
  PCO82_00100 [WJY15179.1]
GH37
  PCO82_12630 (TreA) [WJY13425.1]
GH42
  PCO82_07755 [WJY16532.1]
GH43
  PCO82_03100 [WJY15708.1]
GH53
  PCO82_07750 [WJY16531.1]
GH68
  PCO82_02235 [WJY15554.1]
GH73
  PCO82_08405 (FlgJ) [WJY16642.1]
GH77
  PCO82_20175 (MalQ) [WJY14751.1]
GH102
  PCO82_16680 (MltA) [WJY14148.1]
GH103
  PCO82_17800 (MltB) [WJY14339.1]
GH104
  PCO82_18675 [WJY14489.1]
  PCO82_04910 [WJY16025.1]
GH105
  PCO82_04060 [WJY15875.1]
GH127
  PCO82_13985 [WJY13669.1]
GHnc
  PCO82_22660 [WJY17404.1]
  PCO82_08750 (MltG) [WJY16704.1]
GT1
  PCO82_07610 [WJY16508.1]
GT2
  PCO82_15030 (fragment) [WJY13855.1]
  PCO82_08540 [WJY16669.1]
  PCO82_21535 [WJY17336.1]
  PCO82_08510 [WJY16663.1]
  PCO82_22220 [WJY15108.1]
  PCO82_00240 (BcsA) [WJY15203.1]
  PCO82_08650 (MdoH) [WJY16686.1]
GT4
  PCO82_06465 [WJY16298.1]
  PCO82_06440 [WJY16294.1]
  PCO82_21545 [WJY14991.1]
  PCO82_21560 [WJY14994.1]
  PCO82_06445 [WJY16295.1]
  PCO82_03260 (fragment) [WJY17141.1]
  PCO82_19230 [WJY14584.1]
GT5
  PCO82_01335 (GlgA) [WJY15395.1]
GT9
  PCO82_21550 [WJY14992.1]
  PCO82_21570 (RfaC) [WJY14996.1]
  PCO82_21575 (RfaF) [WJY14997.1]
  PCO82_21565 (RfaQ) [WJY14995.1]
GT19
  PCO82_16515 (LpxB) [WJY14117.1]
GT20
  PCO82_01060 (OtsA) [WJY15345.1]
GT26
  PCO82_00920 (WecG) [WJY15322.1]
GT28
  PCO82_02995 (MurG) [WJY15691.1]
GT30
  PCO82_21540 (WaaA) [WJY14990.1]
GT35
  PCO82_20180 (MalP) [WJY14752.1]
  PCO82_01340 (GlgP) [WJY15396.1]
GT51
  PCO82_05285 (MrcB) [WJY16087.1]
  PCO82_19835 (MtgA) [WJY14691.1]
GT56
  PCO82_00910 [WJY15320.1]
GT81
  PCO82_10620 [WJY17024.1]
GT83
  PCO82_22425 (ArnT) [WJY15142.1]
GT84+GH189+GH94
  PCO82_07775 [WJY16536.1]
GT119
  PCO82_02990 (FtsW) [WJY15690.1]
  PCO82_15530 (MrdB) [WJY13942.1]
GT120
  PCO82_00915 (WzyE) [WJY15321.1]
PL1
  PCO82_18830 (fragment) [WJY14515.1]
  PCO82_01360 [WJY17119.1]
  PCO82_18825 (fragment) [WJY14514.1]
  PCO82_01355 [WJY15399.1]
  PCO82_05730 [WJY16162.1]
PL2
  PCO82_11290 [WJY13187.1]
PL3
  PCO82_10145 [WJY16938.1]
PL9
  PCO82_22140 [WJY15094.1]
PL22
  PCO82_11410 [WJY13207.1]
CE4
  PCO82_04310 (PuuE) [WJY15918.1]
CE8
  PCO82_05720 [WJY16160.1]
CE9
  PCO82_15395 (NagA) [WJY13922.1]
CE11
  PCO82_03025 (LpxC) [WJY15696.1]
CE12
  PCO82_05725 [WJY16161.1]
CBM48+GH13
  PCO82_01320 (GlgB) [WJY15392.1]
  PCO82_01325 (GlgX) [WJY15393.1]
CBM50
  PCO82_11870 (MepM) [WJY13290.1]
  PCO82_04140 (NlpD) [WJY15888.1]
CBM50+CBM50
  PCO82_02380 (AmiB) [WJY17130.1]